seleno-amino acid biosynthesis (plants)

Organism: Micromonas pusilla CCMP1545
Source: MpusillaCyc enzyme list, placed on PMN pathways by enzyme name (computationally predicted pathway/genome database)

Reactions in order:
1. L-serine + acetyl-CoA => O-acetyl-L-serine + coenzyme A (EC 2.3.1.30; SERINE-O-ACETTRAN-RXN)
   enzyme: serine acetyltransferase, encoded by PM.1_229, MICPUC2.E_GW1.10.543.1, E_GW1.16.296.1
2. O-acetyl-L-serine + hydrogen selenide => L-selenocysteine + acetate + H+ (EC 2.5.1.47; RXN-12726)
   enzyme: selenocysteine synthase, encoded by MICPUC2.E_GW1.4.237.1
3. L-selenocysteine + O-phospho-L-homoserine => phosphate + L-selenocystathionine (EC 2.5.1; RXN-12728)
   no enzyme is linked to this step in the database
4. L-selenocystathionine + H2O => seleno-L-homocysteine + pyruvate + ammonium (EC 4.4.1.13; RXN-12729)
   no enzyme is linked to this step in the database
5. seleno-L-homocysteine + 5-methyltetrahydropteroyl tri-L-glutamate => L-selenomethionine + tetrahydropteroyl tri-L-glutamate (EC 2.1.1.14; RXN-12730)
   no enzyme is linked to this step in the database

Genes (4): PM.1_229, MICPUC2.E_GW1.10.543.1, E_GW1.16.296.1, MICPUC2.E_GW1.4.237.1

Identifier: PWY-6936
Synonyms: Se-amino acid biosynthesis; L-selenocysteine and L-selenomethionine biosynthesis
Pathway class: Other Amino Acid Biosynthesis
Evidence in the reference record: computational

Summary (from the reference record of this pathway):
General Background Selenium is an essential micronutrient for animals and humans but has not yet been proven to be an essential micronutrient for land plants [PMID 11683552, 16307305]. There is evidence, however, of Chlamydomonas proteins that contains a selenocysteine residue suggesting that algal species might also require Se0 [PMID 17105189, 12110581]. The health requirement of Se0 for humans and animals can be met by crops and forage plants that contain selenocompounds. Helianthus annuus among the oilseed crops was shown to be a good source for this micronutrient [PMID 15012198]. In addition, there is evidence that certain seleno-compounds, including selenomethionine, have anti-carcinogenic properties [PMID 14748935]. Despite its importance as a micronutrient, higher concentrations of Se0 are toxic to humans, other animals, and plants largely because transporters and enzymes involved in sulfur and sulfo-compound metabolism can often erroneously substitute Se0 for sulfur and can misincorporate seleno-amino acids into proteins [PMID 21913064, 12753978, 16661781]. In general, plants take up both selenate and selenite from soil. A series of reduction steps converts selenate to selenide / hydrogen selenide and this is assimilated into the seleno-amino acids selenocysteine and selenomethionine [PMID 19309459]. In Se accumulator plants, these seleno-amino acids may be modified to create organic seleno-compounds for storage. Seasonal weeds like Silene gallica and Avena sterilis ludoviciana along with perennial weeds like Cirsium arvense employ this strategy and accumulate high amounts of Se0 [PMID 19800657]. Se accumulation can help to protect plants against attacks by prairie dogs, insects, and fungi (see refs in [PMID 21628258]). Other plants, like Arabidopsis thaliana col generate seleno-compounds as well, but rather than storing them, they transform them into less toxic volatile compounds such as dimethyl selenide (DMSe) that can then be released from the plants [PMID 10759525]. This process is also called phytovolatilization [PMID 19656903]. While these strategies directly benefit the plants that employ them, they can also be put to use for the phytoremediation of seleniferous soils that contain dangerously high amounts of Se0. Numerous insights into endogenous seleno-compound metabolism in plants have been gained through efforts to engineer plants that show improved selenium phytoremediation abilities [PMID 15005814, 19800657, 19893365, 17445958, 10759525]. About this pathway Selenocysteine formation likely parallels the cysteine biosynthetic pathway in plants, and may use many of the same enzymes.The first step in cysteine biosynthesis involes a serine acetyltransferase (SAT). While there is definite evidence of enzymes capable of producing O-acetyl-L-serine in Arabidopsis and many other plant species, these enzymes have not yet been explicitly linked to selenium metabolism in planta. In fact, when SAT activity is compared across different Astragalus species that accumulate vastly different levels of selenium, no correlation is detected [PMID 15941393]. Selenocysteine formation is likely to be catalyzed by O-acetyl-L-serine (thiol) lyase (OAS-TL) enzymes and selenocysteine production in the presence of O-acteyl-serine has been measured in a number of plants including including Pisum sativum (pea), clover, and several Astralagus species. This activity could be competitively inhibited by sulfur, and conversely, cysteine biosynthesis could be competetively inhibited by selenium, arguing that these reactions are catalyzed by the same enzymes. Direct evidence for OAS-TL-based production of selenocysteine has only been demonstrated in the bacteria Paracoccus denitrificans to date [PMID 14692], but it is likely that plant OAS-TLs catalyze this reaction, too. L-selenocystathionine production probably depends on the activity of the cystathionine synthase enzymes that play a comparable role in sulfate metabolism. Over-expression of an Arabidopsis CGS1 enzyme in Brassica juncea appears to increase flux through this pathway and leads to higher levels of volatile selenium compound production [PMID 14618405]. Evidence for activity of the next enzyme in the pathway, β-(seleno)cystathionine lyase can be detected in plant extracts from several species including selenium non-accumulators, such as spinach (see L-cystathione β-lyase / β L-selenocystathionase ), pea and Se accumulators, such as Astragalus bisulcatus. As seen for many other enzymes in this pathway, it is active with both the sulfur and selenium analogs. The final step toward selenomethionine biosynthesis could be catalyzed by at least three different types of enzymes if the proteins involved in methionine biosynthesis II also participate in selenomethionine (Se-Met) metabolism. For instance, E.coli has both cobalamin-dependent (2.1.1.13) and cobalamin-independent enzymes (2.1.1.14) that can catalyze the formation of Se-Met [PMID 11078203]. No cobalamin-independent candidates have been found in Arabidopsis. On the other hand, it does have three cobalamin-independent methionine synthases (see 2.1.14) which could also potentially accept selenohomocysteine, but their role in seleno-amino acid biosynthesis has not yet been tested [PMID 15024005]. These seleno-amino acids can be misincorporated during protein synthesis. To prevent this, selenium accumulating or hyperaccumulating plants typically transform them into non-coding seleno-amino acids, such as Se-methylselenocysteine or other related compounds. Non-accumulating plants employ a different strategy and further metabolize these seleno-amino acids into the production of volatile compounds that can be released into the atmosphere [PMID 16307305].
